A KEGG organism pathway
Organism: Ailuropoda melanoleuca (giant panda) (Eukaryotes > Animals > Mammals > Carnivora)
Projected from a reference pathway through KEGG orthologs, so not all of it need apply to this organism.

## Interactions and regulation (reference wiring, genes placed by orthology)
* Key: -> activation, -| inhibition, => induced expression, =| repressed expression, --- binding, -+- dissociation, ..> indirect effect, -/- lost interaction, ... state change.
* Nicotine -> CHRNA7; CHRNA4/CHRNB2; 100484533 [CHRNA3]/100484783 [CHRNB4]; CHRNB2/100484533 [CHRNA3]
* CHRNA4/CHRNB2 -> JAK2
* JAK2 -> STAT3
* STAT3 => IKBKE; CCND1
* CHRNA7 -> ARRB1/ARRB2; JAK2
* ARRB1/ARRB2 -> SRC
* SRC -> RAF1
* RAF1 -> RB1
* RB1 -/- E2F1
* E2F1 => BIRC5; XIAP; CDC6; CDC25A
* 4-(N-Nitrosomethylamino)-1-(3-pyridyl)-1-butanone -> CHRNA7; CHRNA4/CHRNB2; 100484533 [CHRNA3]/100484783 [CHRNB4]; CHRNB2/100484533 [CHRNA3]
* N'-Nitrosonornicotine -> CHRNA7; CHRNA4/CHRNB2; 100484533 [CHRNA3]/100484783 [CHRNB4]; CHRNB2/100484533 [CHRNA3]
* Calcium cation -> PIK3CB group (PIK3CB, PIK3CG, PIK3CA, PIK3CD, PIK3R3, PIK3R2, PIK3R5, PIK3R1); HRAS/KRAS/NRAS
* PIK3CB group -> Phosphatidylinositol-3,4,5-trisphosphate
* Phosphatidylinositol-3,4,5-trisphosphate -> AKT1/AKT2/AKT3
* AKT1/AKT2/AKT3 -> MTOR; NFKB1/RELA; BIRC5
* HRAS/KRAS/NRAS -> RAF1
* RAF1 -> MAP2K1/MAP2K2 (phosphorylation)
* MAP2K1/MAP2K2 -> MAPK1/MAPK3 (phosphorylation)
* MAPK1/MAPK3 -> FOS; JUN; MYC; BCL2
* Serotonin -> PRKCA/PRKCB/PRKCG (indirect effect)
* PRKCA/PRKCB/PRKCG -> RAF1
* Bombesin -> PRKCA/PRKCB/PRKCG (indirect effect)
* L-Adrenaline -> ADRB1/ADRB2/ADRB3
* ADRB1/ADRB2/ADRB3 -> 100469231 [GNAS]/100473680 [GNAS]; GNAI3/GNAI2/GNAI1
* GNAI3/GNAI2/GNAI1 -> PIK3CB group
* AKT1/AKT2/AKT3 -| BAD (phosphorylation)
* 100469231 [GNAS]/100473680 [GNAS] -> ADCY1 group (ADCY1, ADCY2, ADCY3, ADCY4, ADCY5, ADCY6, ADCY7, ADCY8, ADCY9)
* ADCY1 group -> 3',5'-Cyclic AMP
* 3',5'-Cyclic AMP -> PRKX/PRKACA/PRKACB
* PRKX/PRKACA/PRKACB -> CREB1 group (CREB1, ATF2, ATF4, CREB3L3, CREB3L1, CREB3, CREB3L2, CREB3L4, CREB5, ATF6B) (phosphorylation)
* L-Noradrenaline -> ADRB1/ADRB2/ADRB3
* Nicotine -> ADRB1/ADRB2/ADRB3; CHRNA9
* CHRNA9 -> PIK3CB group
* PIK3CB group -> RPS6KA1 group (RPS6KA1, RPS6KA3, RPS6KA6, RPS6KA2)
* AKT1/AKT2/AKT3 -> ESR1/ESR2 (phosphorylation)
* RPS6KA1 group -> ESR1/ESR2
* 4-(N-Nitrosomethylamino)-1-(3-pyridyl)-1-butanone -> ADRB1/ADRB2/ADRB3; CHRNA9
* Bisphenol A -> ESR1/ESR2
* ESR1/ESR2 -> SRC
* SRC -> HRAS/KRAS/NRAS
* MAPK1/MAPK3 -> ESR1/ESR2 (phosphorylation)
* Estradiol-17beta -> ESR1/ESR2
* GRB2 -> SOS2/SOS1
* SOS2/SOS1 -> HRAS/KRAS/NRAS
* the complex of VDR/FOS/JUN + ESR1/ESR2 => CHRNA9; CCND3
* AKT1/AKT2/AKT3 -> MTOR (indirect effect)
* MTOR -| EIF4EBP1 (phosphorylation)
* MTOR -> RPS6KB2/RPS6KB1 (phosphorylation)
* Progesterone -> PAQR7/PAQR8/PAQR5; PGR; AR
* PAQR7/PAQR8/PAQR5 -> PIK3CB group
* Medroxyprogesterone acetate -> PAQR7/PAQR8/PAQR5; the complex of PGR + SRC; PGR; AR
* the complex of PGR + SRC -> PIK3CB group; GRB2
* PGR => CCND1; TNFSF11; STAT5B/100469683 [STAT5A]; BCL6; KLF5; KLF4; WNT1; NOTCH2; JAG2/JAG1
* ESR1/ESR2 => 100467733 [EGF]; FGF1 group (FGF1, FGF18, FGF16, FGF20, FGF13, FGF12, FGF5, FGF19, FGF6, FGF14, FGF23, FGF9, FGF17, FGF11, FGF10, FGF21, FGF7, FGF2, FGF22, FGF8, 100470803 [FGF]); DLL3/DLL4/DLL1
* 2,3,7,8-Tetrachlorodibenzodioxin -> AHR
* Benzo[a]pyrene -> AHR
* Hexachlorobenzene -> AHR
* 3,3',4,4',5-Pentachlorobiphenyl -> AHR
* DDT -> NR1I3
* the complex of AHR + ARNT => 100473028 [CYP1A1]; CYP1B1; EPHX1 group (EPHX1, EPHX2, EPHX3, EPHX4); GSTO2 group (GSTO2, MGST1, GSTP1, MGST2, MGST3, GSTT2B, GSTO1, GSTM3, 100465262 [GST], 100466491 [GST], 100466745 [GST], 100471068 [GST], 100471564 [GST], 100476410 [GST], 100476661 [GST], 100480698 [GST], 100480947 [GST], 100482926 [GST], 100483181 [GST], 100483428 [GST], 117801028 [GST]); UGT1A6 group (UGT1A6, UGT2A1, 100464709 [UGT], 100464961 [UGT], 100466123 [UGT], 100469290 [UGT]); 100464347 [CYP2B]/100471209 [CYP2B]
* Bis(2-ethylhexyl)phthalate -> PPARA
* Di(2-ethylhexyl) adipate -> PPARA
* Nafenopin -> PPARA
* Clofibrate -> PPARA
* Phenobarbital -> NR1I3
* Gemfibrozil -> PPARA
* Trichloroacetate -> PPARA
* the complex of NR1I3 + RXRA/RXRB/RXRG => 100464347 [CYP2B]/100471209 [CYP2B]; 100472647 [CYP3A]/105235077 [CYP3A]; 100473028 [CYP1A1]/100472774 [CYP1A2]
* PPARA --- RXRA/RXRB/RXRG

## Genes
* 100464709: UDP-glucuronosyltransferase 2C1-like [K00699; EC 2.4.1.17]
* 100464961: UDP-glucuronosyltransferase 2B31-like [K00699; EC 2.4.1.17]
* 100466123: UDP-glucuronosyltransferase 2B31-like [K00699; EC 2.4.1.17]
* 100469290: UDP-glucuronosyltransferase 2A3-like [K00699; EC 2.4.1.17]
* UGT1A6 (100481084): UDP glucuronosyltransferase 1 family, polypeptide A6 [K00699; EC 2.4.1.17]
* UGT2A1 (105242144): LOW QUALITY PROTEIN: UDP-glucuronosyltransferase 2A1 [K00699; EC 2.4.1.17]
* GSTO2 (100464391): glutathione S-transferase omega-2-like [K00799; EC 2.5.1.18]
* 100465262: glutathione S-transferase A4-like [K00799; EC 2.5.1.18]
* MGST1 (100465584): microsomal glutathione S-transferase 1-like [K00799; EC 2.5.1.18]
* GSTP1 (100466250): glutathione S-transferase P-like [K00799; EC 2.5.1.18]
* 100466491: glutathione S-transferase P-like [K00799; EC 2.5.1.18]
* 100466745: glutathione S-transferase alpha-4-like [K00799; EC 2.5.1.18]
* MGST2 (100470076): microsomal glutathione S-transferase 2-like [K00799; EC 2.5.1.18]
* 100471068: glutathione S-transferase A2-like [K00799; EC 2.5.1.18]
* 100471564: glutathione S-transferase-like [K00799; EC 2.5.1.18]
* MGST3 (100475941): microsomal glutathione S-transferase 3-like [K00799; EC 2.5.1.18]
* GSTT2B (100476155): glutathione S-transferase theta-2-like [K00799; EC 2.5.1.18]
* 100476410: glutathione S-transferase theta-4 [K00799; EC 2.5.1.18]
* 100476661: glutathione S-transferase theta-1-like [K00799; EC 2.5.1.18]
* GSTO1 (100480556): glutathione S-transferase omega-1-like [K00799; EC 2.5.1.18]
* 100480698: glutathione S-transferase theta-1-like [K00799; EC 2.5.1.18]
* 100480947: glutathione S-transferase theta-1-like [K00799; EC 2.5.1.18]
* 100482926: glutathione S-transferase Mu 1-like [K00799; EC 2.5.1.18]
* 100483181: glutathione S-transferase Mu 1-like [K00799; EC 2.5.1.18]
* 100483428: glutathione S-transferase Mu 1-like [K00799; EC 2.5.1.18]
* GSTM3 (100483677): glutathione S-transferase Mu 5-like [K00799; EC 2.5.1.18]
* 117801028: glutathione S-transferase Mu 1 isoform X1 [K00799; EC 2.5.1.18]
* PIK3CB (100463775): phosphatidylinositol-4,5-bisphosphate 3-kinase, catalytic subunit beta [K00922; EC 2.7.1.153]
* PIK3CG (100470322): phosphatidylinositol-4 [K00922; EC 2.7.1.153]
* PIK3CA (100479294): phosphatidylinositol-4 [K00922; EC 2.7.1.153]
* PIK3CD (100479580): phosphatidylinositol-4 [K00922; EC 2.7.1.153]
* EPHX1 (100477671): epoxide hydrolase 1, microsomal (xenobiotic) [K01253; EC 3.3.2.9]
* BAD (100473937): bcl2 antagonist of cell death-like [K02158]
* BCL2 (100484344): apoptosis regulator Bcl-2-like [K02161]
* CDC6 (100484881): cell division cycle 6 homolog (S. cerevisiae) [K02213]
* NFKB1 (100467906): nuclear factor NF-kappa-B p105 subunit [K02580]
* PIK3R3 (100467916): phosphatidylinositol 3-kinase regulatory subunit gamma-like [K02649]
* PIK3R2 (100475291): phosphatidylinositol 3-kinase regulatory subunit beta-like [K02649]
* PIK3R5 (100477067): phosphoinositide 3-kinase regulatory subunit 5-like [K02649]
* PIK3R1 (100483828): phosphatidylinositol 3-kinase regulatory subunit alpha-like [K02649]
* PRKCA (100477326): protein kinase C alpha type-like [K02677; EC 2.7.11.13]
* PRKCB (100478007): protein kinase C beta type-like [K02677, K19662; EC 2.7.11.13, 2.7.11.13]
* PRKCG (100484719): protein kinase C gamma type-like [K02677, K19663; EC 2.7.11.13, 2.7.11.13]
* HRAS (100473836): GTPase HRas-like [K02833]
* SOS2 (100474396): son of sevenless homolog 2 (Drosophila) [K03099]
* SOS1 (100482526): son of sevenless homolog 1 (Drosophila) [K03099]
* WNT1 (100475007): proto-oncogene Wnt-1-like [K03209]
* HSP90AA1 (100467363): heat shock protein HSP 90-alpha-like [K04079]
* HSP90AB1 (100471414): heat shock cognate protein HSP 90-beta-like [K04079]
* 117803466: LOW QUALITY PROTEIN: heat shock protein HSP 90-beta-like [K04079]
* ADRB1 (100471252): LOW QUALITY PROTEIN: beta-1 adrenergic receptor [K04141]
* ADRB2 (100474451): beta-2 adrenergic receptor-like [K04142]
* ADRB3 (100469495): beta-3 adrenergic receptor-like [K04143]
* CACNA1A (100473951): voltage-dependent P/Q-type calcium channel subunit alpha-1A-like [K04344]
* PRKX (100467490): serine/threonine-protein kinase PRKX-like [K04345; EC 2.7.11.11]
* PRKACA (100468252): cAMP-dependent protein kinase catalytic subunit alpha-like [K04345; EC 2.7.11.11]
* PRKACB (100469628): cAMP-dependent protein kinase catalytic subunit beta-like [K04345; EC 2.7.11.11]
* 100467733: epidermal growth factor [K04357]
* FGF1 (100463878): heparin-binding growth factor 1-like [K04358]
* FGF18 (100464088): fibroblast growth factor 18-like [K04358]
* FGF16 (100466947): fibroblast growth factor 16-like [K04358]
* FGF20 (100467527): fibroblast growth factor 20-like [K04358]
* FGF13 (100467919): fibroblast growth factor 13-like [K04358]
* FGF12 (100468527): fibroblast growth factor 12-like [K04358]
* FGF5 (100468641): fibroblast growth factor 5-like [K04358]
* FGF19 (100470300): fibroblast growth factor 19-like [K04358]
* 100470803: fibroblast growth factor 3-like [K04358]
* FGF6 (100471023): fibroblast growth factor 6-like [K04358]
* FGF14 (100471167): fibroblast growth factor 14-like [K04358]
* FGF23 (100472512): fibroblast growth factor 23-like [K04358]
* FGF9 (100473739): glia-activating factor-like [K04358]
* FGF17 (100474108): fibroblast growth factor 17-like [K04358]
* FGF11 (100475581): fibroblast growth factor 11-like [K04358]
* FGF10 (100475745): fibroblast growth factor 10-like [K04358]
* FGF21 (100478145): fibroblast growth factor 21-like [K04358]
* FGF7 (100479573): keratinocyte growth factor-like [K04358]
* FGF2 (100479986): putative heparin-binding growth factor 1-like [K04358, K18497]
* FGF22 (100481939): fibroblast growth factor 22-like [K04358]
* FGF8 (100482817): fibroblast growth factor 8-like [K04358]
* GRB2 (100468916): growth factor receptor-bound protein 2-like [K04364]
* RAF1 (100482255): v-raf-1 murine leukemia viral oncogene homolog 1 [K04366; EC 2.7.11.1]
* MAP2K1 (100478039): mitogen-activated protein kinase kinase 1 [K04368; EC 2.7.12.2]
* MAP2K2 (100465700): dual specificity mitogen-activated protein kinase kinase 2-like [K04369; EC 2.7.12.2]
* MAPK1 (100470035): mitogen-activated protein kinase 1-like [K04371; EC 2.7.11.24]
* MAPK3 (100472388): mitogen-activated protein kinase 3-like [K04371; EC 2.7.11.24]
* RPS6KA1 (100464040): ribosomal protein S6 kinase, 90kDa, polypeptide 1 [K04373; EC 2.7.11.1]
* RPS6KA3 (100470572): ribosomal protein S6 kinase alpha-3-like [K04373; EC 2.7.11.1]
* RPS6KA6 (100474764): ribosomal protein S6 kinase, 90kDa, polypeptide 6 [K04373; EC 2.7.11.1]
* RPS6KA2 (100483843): ribosomal protein S6 kinase alpha-2-like [K04373; EC 2.7.11.1]
* ATF4 (100476284): cyclic AMP-dependent transcription factor ATF-4-like [K04374]
* MYC (100464396): myc proto-oncogene protein-like [K04377]
* FOS (100474867): proto-oncogene c-Fos-like [K04379]
* ARRB1 (100470249): arrestin, beta 1 [K04439]
* ARRB2 (100478601): arrestin, beta 2 [K04439]
* JAK2 (100481360): tyrosine-protein kinase JAK2-like [K04447; EC 2.7.10.2]
* JUN (100483834): transcription factor AP-1-like [K04448]
* ATF2 (100474135): activating transcription factor 2 [K04450]
* AKT1 (100465793): RAC-alpha serine/threonine-protein kinase-like [K04456; EC 2.7.11.1]
* AKT2 (100468763): v-akt murine thymoma viral oncogene homolog 2 [K04456; EC 2.7.11.1]
* AKT3 (100480414): v-akt murine thymoma viral oncogene homolog 3 (protein kinase B, gamma) [K04456; EC 2.7.11.1]
* CCND1 (100469787): g1/S-specific cyclin-D1-like [K04503]
* GNAI3 (100466408): guanine nucleotide-binding protein G(i) subunit alpha [K04630]
* GNAI2 (100471767): guanine nucleotide binding protein (G protein), alpha inhibiting activity polypeptide 2 [K04630]
* GNAI1 (100484933): guanine nucleotide-binding protein G(i) subunit alpha-1-like [K04630]
* 100469231: neuroendocrine secretory protein 55 [K04632]
* 100473680: guanine nucleotide-binding protein G(s) subunit alpha isoforms XLas-like [K04632]
* RPS6KB2 (100464998): ribosomal protein S6 kinase, 70kDa, polypeptide 2 [K04688; EC 2.7.11.1]
* RPS6KB1 (100484786): ribosomal protein S6 kinase, 70kDa, polypeptide 1 [K04688; EC 2.7.11.1]
* STAT3 (100469938): signal transducer and activator of transcription 3 (acute-phase response factor) [K04692]
* XIAP (100471203): X-linked inhibitor of apoptosis [K04725; EC 2.3.2.27]
* RELA (100480158): transcription factor p65-like [K04735]
* 100484533: neuronal acetylcholine receptor subunit alpha-3-like [K04805]
* CHRNA4 (100471388): cholinergic receptor nicotinic alpha 4 subunit [K04806]
* CHRNA7 (100469287): cholinergic receptor, nicotinic, alpha 7 (neuronal) [K04809]
* CHRNA9 (100469542): cholinergic receptor, nicotinic, alpha 9 (neuronal) [K04810]
* CHRNB2 (100470525): cholinergic receptor, nicotinic, beta 2 (neuronal) [K04813]
* 100484783: neuronal acetylcholine receptor subunit beta-4-like [K04815]
* CACNA1B (100466608): voltage-dependent N-type calcium channel subunit alpha-1B-like [K04849]
* CACNA1C (100479715): calcium channel, voltage-dependent, L type, alpha 1C subunit [K04850]
* CACNA1D (100467700): voltage-dependent L-type calcium channel subunit alpha-1D-like [K04851]
* CACNA1F (100468661): voltage-dependent L-type calcium channel subunit alpha-1F-like [K04853]
* CACNA1S (100472835): voltage-dependent L-type calcium channel subunit alpha-1S-like [K04857]
* VEGFA (100482983): vascular endothelial growth factor A-like [K05448]
* TNFSF11 (100483079): tumor necrosis factor ligand superfamily member 11-like [K05473]
* SRC (100474271): v-src sarcoma (Schmidt-Ruppin A-2) viral oncogene homolog (avian) [K05704; EC 2.7.10.2]
* CREB1 (100477711): cyclic AMP-responsive element-binding protein 1-like [K05870]
* DLL3 (100468026): delta-like protein 3-like [K06051]
* DLL4 (100472990): delta-like 4 (Drosophila) [K06051]
* DLL1 (100484708): delta-like 1 (Drosophila) [K06051]
* JAG2 (100465289): protein jagged-2-like [K06052]
* JAG1 (100474031): jagged 1 [K06052]
* RB1 (100477714): retinoblastoma 1 [K06618]
* CDC25A (100477247): cell division cycle 25 homolog A (S. pombe) [K06645; EC 3.1.3.48]
* MTOR (100471122): mechanistic target of rapamycin (serine/threonine kinase) [K07203; EC 2.7.11.1]
* EIF4EBP1 (100469745): eukaryotic translation initiation factor 4E-binding protein 1-like [K07205]
* IKBKE (100465112): inhibitor of nuclear factor kappa-B kinase subunit epsilon-like [K07211; EC 2.7.11.10]
* PPARA (100474723): peroxisome proliferator-activated receptor alpha isoform X2 [K07294]
* 100473028: LOW QUALITY PROTEIN: cytochrome P450 1A1-like [K07408; EC 1.14.14.1]
* 100472774: cytochrome P450 1A2-like [K07409; EC 1.14.14.1]
* CYP1B1 (100466967): cytochrome P450 1B1-like [K07410; EC 1.14.14.1]
* 100464347: cytochrome P450 2B11-like [K07412; EC 1.14.14.1]
* 100471209: cytochrome P450 2B4-like [K07412; EC 1.14.14.1]
* 100472647: cytochrome P450 3A12-like [K07424; EC 1.14.14.1]
* 105235077: cytochrome P450 3A12-like [K07424; EC 1.14.14.1]
* KRAS (100483919): GTPase KRas-like [K07827]
* NRAS (100464196): GTPase NRas-like [K07828]
* ADCY1 (100472777): adenylate cyclase type 1-like [K08041; EC 4.6.1.1]
* ADCY2 (100473195): adenylate cyclase 2 (brain) [K08042; EC 4.6.1.1]
* ADCY3 (100471164): adenylate cyclase 8 (brain) [K08043; EC 4.6.1.1]
* ADCY4 (100471940): adenylate cyclase 4 [K08044; EC 4.6.1.1]
* ADCY5 (100482519): adenylate cyclase 5 [K08045; EC 4.6.1.1]
* ADCY6 (100476922): adenylate cyclase type 6 isoform X2 [K08046; EC 4.6.1.1]
* ADCY7 (100466965): adenylate cyclase type 7-like [K08047; EC 4.6.1.1]
* ADCY8 (100474121): adenylate cyclase 8 (brain) [K08048; EC 4.6.1.1]
* ADCY9 (100476495): adenylate cyclase 9 [K08049; EC 4.6.1.1]
* RXRA (100479839): retinoic acid receptor RXR-alpha-like [K08524]
* RXRB (100475696): retinoic acid receptor RXR-beta isoform X2 [K08525]
* RXRG (100475450): retinoic acid receptor RXR-gamma isoform X1 [K08526]
* VDR (100470517): vitamin D3 receptor [K08539]
* NR1I3 (100481460): nuclear receptor subfamily 1 group I member 3 [K08541]
* ESR1 (100484518): estrogen receptor isoform X1 [K08550]
* ESR2 (100471498): estrogen receptor beta [K08551]
* PGR (100481387): progesterone receptor [K08556]
* AR (100464952): androgen receptor-like [K08557]
* EPHX2 (100483572): epoxide hydrolase 2, cytoplasmic [K08726; EC 3.3.2.10, 3.1.3.76]
* BIRC5 (100475314): baculoviral IAP repeat containing 5 [K08731]
* CREB5 (100474261): cyclic AMP-responsive element-binding protein 5-like [K09047]
* CREB3L3 (100465448): cyclic AMP-responsive element-binding protein 3-like protein 3-like [K09048]
* CREB3L1 (100470867): cyclic AMP-responsive element-binding protein 3-like protein 1-like [K09048]
* CREB3 (100472104): cyclic AMP-responsive element-binding protein 3-like [K09048]
* CREB3L2 (100483482): cAMP responsive element binding protein 3-like 2 [K09048]
* CREB3L4 (100484531): cyclic AMP-responsive element-binding protein 3-like protein 4-like [K09048]
* ATF6B (100476017): activating transcription factor 6 beta [K09049]
* AHR (100476204): aryl hydrocarbon receptor [K09093]
* ARNT (100482504): aryl hydrocarbon receptor nuclear translocator-like [K09097]
* KLF5 (100467044): LOW QUALITY PROTEIN: Krueppel-like factor 5 [K09206]
* HSP90B1 (100474020): endoplasmin-like [K09487]
* CCND3 (100479467): g1/S-specific cyclin-D3-like [K10152]
* 100469683: signal transducer and activator of transcription 5A-like [K11223]
* STAT5B (100479246): signal transducer and activator of transcription 5B-like [K11224]
* KPNB1 (100480325): importin subunit beta-1-like [K14293]
* KPNA5 (100475820): importin subunit alpha-6/7 [K15042]
* KPNA6 (100484276): importin subunit alpha-6/7 [K15042]
* KPNA7 (100464848): importin subunit alpha-1/8 [K15043]
* KPNA2 (100482194): importin subunit alpha-1/8 [K15043]
* BCL6 (100480054): B-cell lymphoma 6 protein isoform X1 [K15618]
* PTGES3 (100464308): uncharacterized LOC100464308 [K15730; EC 5.3.99.3]
* 117798720: prostaglandin E synthase 3 [K15730; EC 5.3.99.3]
* E2F1 (117795744): transcription factor E2F1 [K17454]
* AIP (100465503): AH receptor-interacting protein [K17767]
* AIPL1 (100482464): AH receptor-interacting protein [K17767]
* KLF4 (100474186): Krueppel-like factor 4 isoform X2 [K17846]
* NOTCH2 (100464781): notch 2 [K20994]
* EPHX3 (100483292): epoxide hydrolase 3 isoform X1 [K22368; EC 3.3.2.10]
* EPHX4 (100483376): epoxide hydrolase 4 [K22369; EC 3.3.-.-]
* KPNA4 (100473566): importin subunit alpha-3 [K23583]
* KPNA3 (100483444): importin subunit alpha-4 isoform X1 [K23583]
* KPNA1 (100464606): importin subunit alpha-5 [K23940]
* PAQR7 (100481654): membrane progestin receptor alpha [K25039]
* PAQR8 (100482988): membrane progestin receptor beta [K25040]
* PAQR5 (100479987): membrane progestin receptor gamma [K25041]

This pathway is Chemical carcinogenesis - receptor activation - Ailuropoda melanoleuca (giant panda).
KEGG pathway aml05207
Class: Human Diseases > Cancer: overview
